A KEGG organism pathway
Organism: Fulvia fulva (Eukaryotes > Fungi > Ascomycetes > Dothideomycetes)
Projected from a reference pathway through KEGG orthologs, so not all of it need apply to this organism.

## Reaction sequence 1
Step 1: L-Glutamate => 4-Aminobutanoate. L-Glutamate <=> 4-Aminobutanoate + CO2 (R00261, EC 4.1.1.15). Catalysed by glutamate decarboxylase: CLAFUR5_12951.
Step 2: 4-Aminobutanoate <=> Succinate semialdehyde. 4-Aminobutanoate + 2-Oxoglutarate <=> Succinate semialdehyde + L-Glutamate (R01648, EC 2.6.1.19). Catalysed by 4-aminobutyrate aminotransferase / (S)-3-amino-2-methylpropionate transaminase: CLAFUR5_03061.
Step 3: Succinate semialdehyde => Succinate. Succinate semialdehyde + NAD+ + H2O <=> Succinate + NADH + H+ (R00713, EC 1.2.1.16). Catalysed by succinate-semialdehyde dehydrogenase / glutarate-semialdehyde dehydrogenase: CLAFUR5_02027. Alternatively: Succinate semialdehyde + NADP+ + H2O <=> Succinate + NADPH + H+ (R00714, EC 1.2.1.16, 1.2.1.79). Catalysed by succinate-semialdehyde dehydrogenase / glutarate-semialdehyde dehydrogenase: CLAFUR5_02027.

## Further reactions
  L-Glutamate <=> Ammonia + 2-Oxoglutarate. L-Glutamate + NAD+ + H2O <=> 2-Oxoglutarate + Ammonia + NADH + H+ (R00243, EC 1.4.1.2). Catalysed by glutamate dehydrogenase: CLAFUR5_09481.
  L-Glutamine + 2-Oxoglutarate => L-Glutamate. 2 L-Glutamate + NAD+ <=> L-Glutamine + 2-Oxoglutarate + NADH + H+ (R00093, EC 1.4.1.14). Catalysed by glutamate synthase (NADH): CLAFUR5_03176.
  L-Glutamate <=> Ammonia + 2-Oxoglutarate. L-Glutamate + NADP+ + H2O <=> 2-Oxoglutarate + Ammonia + NADPH + H+ (R00248, EC 1.4.1.4). Catalysed by glutamate dehydrogenase (NADP+): CLAFUR5_13544.
  L-Glutamate => L-Glutamine. ATP + L-Glutamate + Ammonia <=> ADP + Orthophosphate + L-Glutamine (R00253, EC 6.3.1.2). Catalysed by glutamine synthetase: CLAFUR5_04402, CLAFUR5_01225.
  L-Glutamine => Ammonia + L-Glutamate. L-Glutamine + H2O <=> L-Glutamate + Ammonia (R00256, EC 6.3.5.5). Catalysed by carbamoyl-phosphate synthase large subunit: CLAFUR5_08500; carbamoyl-phosphate synthase small subunit: CLAFUR5_06107.
  L-Glutamine => Carbamoyl phosphate. 2 ATP + L-Glutamine + HCO3- + H2O <=> 2 ADP + Orthophosphate + L-Glutamate + Carbamoyl phosphate (R00575, EC 6.3.5.5). Catalysed by carbamoyl-phosphate synthase large subunit: CLAFUR5_08500; carbamoyl-phosphate synthase small subunit: CLAFUR5_06107.
  2-Oxoglutaramate => 2-Oxoglutarate. 2-Oxoglutaramate + H2O <=> 2-Oxoglutarate + Ammonia (R00269, EC 3.5.1.3). Catalysed by omega-amidase: CLAFUR5_04430.
  L-Glutamine => D-Glucosamine 6-phosphate. L-Glutamine + D-Fructose 6-phosphate <=> L-Glutamate + D-Glucosamine 6-phosphate (R00768, EC 2.6.1.16). Catalysed by glutamine---fructose-6-phosphate transaminase (isomerizing): CLAFUR5_04980.
  L-Glutamine => 5-Phosphoribosylamine. 5-Phosphoribosylamine + Diphosphate + L-Glutamate <=> L-Glutamine + 5-Phospho-alpha-D-ribose 1-diphosphate + H2O (R01072, EC 2.4.2.14). Catalysed by amidophosphoribosyltransferase: CLAFUR5_02254.
  (S)-1-Pyrroline-5-carboxylate <=> L-Glutamate. (S)-1-Pyrroline-5-carboxylate + NAD+ + 2 H2O <=> L-Glutamate + NADH + H+ (R00707, EC 1.2.1.88). Catalysed by 1-pyrroline-5-carboxylate dehydrogenase: CLAFUR5_09488, CLAFUR5_00862.
  (S)-1-Pyrroline-5-carboxylate <=> L-Glutamate. (S)-1-Pyrroline-5-carboxylate + NADP+ + 2 H2O <=> L-Glutamate + NADPH + H+ (R00708, EC 1.2.1.88). Catalysed by 1-pyrroline-5-carboxylate dehydrogenase: CLAFUR5_09488, CLAFUR5_00862.
  L-Alanine <=> Pyruvate. L-Alanine + 2-Oxoglutarate <=> Pyruvate + L-Glutamate (R00258, EC 2.6.1.2). Catalysed by alanine transaminase: CLAFUR5_01500.
  L-Alanine => Pyruvate. L-Alanine + Glyoxylate <=> Pyruvate + Glycine (R00369, EC 2.6.1.44). Catalysed by alanine-glyoxylate transaminase / serine-glyoxylate transaminase / serine-pyruvate transaminase: CLAFUR5_13599, CLAFUR5_01853.
  2-Oxosuccinamate => Oxaloacetate. 2-Oxosuccinamate + H2O <=> Oxaloacetate + Ammonia (R00348, EC 3.5.1.3). Catalysed by omega-amidase: CLAFUR5_04430.
  L-Aspartate <=> Oxaloacetate. L-Aspartate + 2-Oxoglutarate <=> Oxaloacetate + L-Glutamate (R00355, EC 2.6.1.1). Catalysed by aspartate aminotransferase, cytoplasmic: CLAFUR5_07994, CLAFUR5_09486; aspartate aminotransferase, mitochondrial: CLAFUR5_01336.
  L-Asparagine => L-Aspartate. L-Asparagine + H2O <=> L-Aspartate + Ammonia (R00485, EC 3.5.1.1). Catalysed by L-asparaginase: CLAFUR5_05586, CLAFUR5_00991.
  L-Aspartate <=> L-Asparagine. ATP + L-Aspartate + L-Glutamine + H2O <=> AMP + Diphosphate + L-Asparagine + L-Glutamate (R00578, EC 6.3.5.4). Catalysed by asparagine synthase (glutamine-hydrolysing): CLAFUR5_13873, CLAFUR5_13900.
  L-Aspartate => N6-(1,2-Dicarboxyethyl)-AMP. GTP + IMP + L-Aspartate <=> GDP + Orthophosphate + N6-(1,2-Dicarboxyethyl)-AMP (R01135, EC 6.3.4.4). Catalysed by adenylosuccinate synthase: CLAFUR5_06706.
  N6-(1,2-Dicarboxyethyl)-AMP => Fumarate. N6-(1,2-Dicarboxyethyl)-AMP <=> Fumarate + AMP (R01083, EC 4.3.2.2). Catalysed by adenylosuccinate lyase: CLAFUR5_06061.
  L-Aspartate => N-(L-Arginino)succinate. ATP + L-Citrulline + L-Aspartate <=> AMP + Diphosphate + N-(L-Arginino)succinate (R01954, EC 6.3.4.5). Catalysed by argininosuccinate synthase: CLAFUR5_10691.
  N-(L-Arginino)succinate => Fumarate. N-(L-Arginino)succinate <=> Fumarate + L-Arginine (R01086, EC 4.3.2.1). Catalysed by argininosuccinate lyase: CLAFUR5_13440.

## Compounds on the reference map, across all species
Ammonia; Pyruvate; L-Glutamate; 2-Oxoglutarate; Oxaloacetate; L-Alanine; Succinate; L-Aspartate; L-Glutamine; Fumarate; L-Asparagine; Citrate; Carbamoyl phosphate; Succinate semialdehyde; 4-Aminobutanoate; D-Glucosamine 6-phosphate; D-Aspartate; N-Carbamoyl-L-aspartate; 2-Oxoglutaramate; N-Acetyl-L-aspartate; 2-Oxosuccinamate; 5-Phosphoribosylamine; N-(L-Arginino)succinate; N6-(1,2-Dicarboxyethyl)-AMP; (S)-1-Pyrroline-5-carboxylate; N-Acetylaspartylglutamate; beta-Citryl-L-glutamate; N-Acetylaspartylglutamylglutamate

The pathway described above: Alanine, aspartate and glutamate metabolism - Fulvia fulva
KEGG pathway ffu00250
Class: Metabolism > Amino acid metabolism

## Modules complete in this genome
  GABA (gamma-Aminobutyrate) shunt (M00027)

## Related pathways
  Glycolysis / Gluconeogenesis; Citrate cycle (TCA cycle); Arginine biosynthesis; Purine metabolism; Pyrimidine metabolism; Glycine, serine and threonine metabolism; Monobactam biosynthesis; Lysine biosynthesis; Arginine and proline metabolism; Histidine metabolism; beta-Alanine metabolism; Cyanoamino acid metabolism; D-Amino acid metabolism; Glutathione metabolism; Amino sugar and nucleotide sugar metabolism; Pyruvate metabolism; Glyoxylate and dicarboxylate metabolism; Butanoate metabolism; C5-Branched dibasic acid metabolism; Nicotinate and nicotinamide metabolism; Pantothenate and CoA biosynthesis; Porphyrin metabolism; Nitrogen metabolism
